Organism: Brachypodium distachyon. PlantSEED functional roles with their genes and reactions; genes were assigned by protein similarity to curated Arabidopsis enzymes.

Porphobilinogen synthase (EC 4.2.1.24)
  genes: Bradi3g03360.1, Bradi1g34513.1
  2 5-Aminolevulinate => 2 H2O + H+ + Porphobilinogen
Porphobilinogen deaminase (EC 2.5.1.61)
  genes: Bradi3g05160.1
  H2O + 4 Porphobilinogen => 4 NH3 + Hydroxymethylbilane
Uroporphyrinogen-III synthase (EC 4.2.1.75)
  genes: Bradi1g72180.2
  Hydroxymethylbilane <=> H2O + UroporphyrinogenIII
Glutamate-1-semialdehyde aminotransferase (EC 5.4.3.8)
  genes: Bradi3g41270.1
  5-Aminolevulinate <=> L-Glutamate1-semialdehyde
Glutamyl-tRNA reductase (EC 1.2.1.70)
  genes: Bradi3g30160.1, Bradi3g11060.1
  NADP + L-Glutamate1-semialdehyde + GLT-tRNAs <=> NADPH + 2 H+ + Charged-GLT-tRNAs
Glutamyl-tRNA synthetase (EC 6.1.1.17)
  genes: Bradi3g13397.2, Bradi2g10180.1
  ATP + L-Glutamate + GLT-tRNAs <=> PPi + AMP + H+ + Charged-GLT-tRNAs

PlantSEED subsystem: Core tetrapyrrole biosynthesis.
Class: Cofactors
MetaCyc pathways covered: tetrapyrrole biosynthesis I (from glutamate)